A KEGG organism pathway
Organism: Halococcus dombrowskii (Prokaryotes > Archaea > Methanobacteriota > Halococcus)
The steps and any description are KEGG's general ones. This genome's genes are matched to them by orthology.

Reactions:
- 3-Oxo-OPC8-CoA => OPC6-CoA. OPC6-CoA + Acetyl-CoA <=> CoA + 3-Oxo-OPC8-CoA (R07891, EC 2.3.1.16). Catalysed by acetyl-CoA acyltransferase: MUK72_03355, MUK72_06070, MUK72_10050.
- 3-Oxo-OPC6-CoA => OPC4-CoA. OPC4-CoA + Acetyl-CoA <=> CoA + 3-Oxo-OPC6-CoA (R07895, EC 2.3.1.16). Catalysed by acetyl-CoA acyltransferase: MUK72_03355, MUK72_06070, MUK72_10050.
- 3-Oxo-OPC4-CoA => (+)-7-Isojasmonic acid CoA. (+)-7-Isojasmonic acid CoA + Acetyl-CoA <=> CoA + 3-Oxo-OPC4-CoA (R07899, EC 2.3.1.16). Catalysed by acetyl-CoA acyltransferase: MUK72_03355, MUK72_06070, MUK72_10050.

Name of this pathway: alpha-Linolenic acid metabolism - Halococcus dombrowskii
KEGG pathway hdo00592
Class: Metabolism > Lipid metabolism
